33007.25 (emmamglass/ProbioticsAndWomensHealth): Pentose and glucuronate interconversions
Organism: Winkia neuii
12 reactions and 13 genes.
The model file names no subsystems; reactions are grouped by the subsystem or pathway that their identifiers have in BiGG, VMH, KEGG or MetaCyc, so a group may be only a fragment of its pathway.
Gene identifiers with a prefix, such as mart:BTR34_16285, appear to be sequence matches in KEGG and can belong to other species.

reaction | equation | compartment | EC | gene rule | PMID
rxn01306_c: 2-Dehydro-3-Deoxy-D-Pentonate Glycolaldehyde-Lyase (Pyruvate-Forming) | 2-Dehydro-3-deoxy-D-xylonate <-> Pyruvate + Glycolaldehyde | cytosol | 4.1.2.28 | mart:BTR34_16285 | -
rxn37675_c: 2,3-cis-polyol(DPN) dehydrogenase (C3-5) | Xylitol + NAD <-> D-Lyxulose + NADH + H+ | cytosol | 1.1.1.9 | brr:C1N80_15340 or stro:STRMOE7_00790 | -
rxn32122_c: Xylulokinase | ATP + D-Lyxulose <-> D-Xylulose5-phosphate + ADP + H+ | cytosol | 2.7.1.17 | asg:FB03_05625 or aji:C0Z10_00260 | -
rxn38835_c: D-xylose aldose-ketose-isomerase | alpha-D-Xylose <-> D-Lyxulose | cytosol | 5.3.1.5 | pbo:PACID_03490 | -
rxn01775_c: D-Mannonate:NAD+ 5-oxidoreductase | D-Mannonate + NAD <-> D-Fructuronate + NADH + H+ | cytosol | 1.1.1.57 | bbrv:B689b_0534 | -
rxn01857_c: D-Altronate:NAD+ 3-oxidoreductase | D-Altronate + NAD <-> D-Tagaturonate + NADH + H+ | cytosol | 1.1.1.58 | sbu:SpiBuddy_3010 | -
rxn15219_c: ATP:D-ribulose 5-phosphotransferase | alpha-D-Ribulose + ATP <-> ADP + H+ + D-Ribulose5-phosphate | cytosol | 2.7.1.16 | now:GBF35_07670 or actt:DDD63_09710 | -
rxn15188_c: D-xylose:NADP+ 1-oxidoreductase | beta-D-Xylose + NADP <-> D-Xylonolactone + NADPH + H+ | cytosol | 1.1.1.179 | aac:Aaci_2618 | -
rxn15186_c: D-xylose:NAD+ 1-oxidoreductase | NAD + beta-D-Xylose <-> NADH + H+ + D-Xylonolactone | cytosol | 1.1.1.121 | aac:Aaci_2618 | -
rxn01763_c: ATP:L-ribulose 5-phosphotransferase | L-Ribulose + ATP <-> L-ribulose-5-phosphate + ADP + H+ | cytosol | 2.7.1.16 | actt:DDD63_09710 | -
rxn33862_c: Ribulose Phosphate 3 Epimerase | L-ribulose-5-phosphate <-> L-Xylulose 5-phosphate | cytosol | 5.-.-.-, 5.1.3.1, 5.1.3.22 | pib:BBD41_08735 | -
rxn38117_c: GALU | UTP + Glucose-1-phosphate <-> PPi + UDP-glucose | cytosol | 2.7.7.9 | asla:NCTC11923_01799 | -